DNA replication in Aequorivita aquimaris

Class: Genetic information processing. Proteins placed by automatic annotation (unreviewed entries).

Member: ribonucleoside-diphosphate reductase (EC 1.17.4.1). Genes: LS48_03530 (A0A137RJY2)
  a 2'-deoxyribonucleoside 5'-diphosphate + [thioredoxin]-disulfide + H2O = a ribonucleoside 5'-diphosphate + [thioredoxin]-dithiol [RHEA:23252]
Other members. Genes: LS48_03540 (A0A137RJX8)
